Cellular respiration > oxidative phosphorylation > NADH dehydrogenase complex > non-core modules > component NDUFC1
Zoysia japonica ssp. nagirizaki, MapMan bin assignment (PLAZA 5.0)

Identifier: 2.4.1.4.6
Parent bin: Cellular respiration > oxidative phosphorylation > NADH dehydrogenase complex > non-core modules

Genes assigned to this bin (2):
- Zjn_sc00135.1.g00360.1.am.mkhc
- Zjn_sc00041.1.g01700.1.sm.mkhc
